Organism: Oceanobacillus picturae. Proteins placed by automatic annotation (unreviewed entries).

Other members. Genes: lspA (BN988_00764, W9AH96)

Pathway: lipoprotein biosynthesis (signal peptide cleavage) (protein modification) in Oceanobacillus picturae.
